Organism: Chryseobacterium luteum. Proteins placed by automatic annotation (unreviewed entries).

Sub-pathway: sn-glycerol 3-phosphate from glycerol
Step 1 of 1: glycerol kinase (EC 2.7.1.30). Genes: glpK (IX38_06190, A0A085ZV87)
  glycerol + ATP = sn-glycerol 3-phosphate + ADP + H(+) [RHEA:21644]

Pathway: glycerol degradation via glycerol kinase pathway (polyol metabolism) in Chryseobacterium luteum.
